Organism: Arabidopsis thaliana
Source: MapMan bin assignment (PLAZA 5.0)

Genes assigned to this bin (2):
- HAM1
- HAM2

MapMan bin: Chromatin organisation > post-translational histone modification > histone acetylation > NuA4 histone acetyltransferase complex > Piccolo module > acetyltransferase component HAM
Identifier: 12.3.1.1.1.3
Parent bin: Chromatin organisation > post-translational histone modification > histone acetylation > NuA4 histone acetyltransferase complex > Piccolo module
